A KEGG organism pathway
Organism: Terriglobus roseus (Prokaryotes > Bacteria > Acidobacteriota > Terriglobus)
The steps and any description are KEGG's general ones. This genome's genes are matched to them by orthology.

Reactions:
- Malonyl-CoA + Acyl-carrier protein => Malonyl-[acyl-carrier protein]. Malonyl-CoA + Acyl-carrier protein <=> CoA + Malonyl-[acyl-carrier protein] (R01626, EC 2.3.1.39). Catalysed by [acyl-carrier-protein] S-malonyltransferase: Terro_3859.
- Apo-[acyl-carrier protein] => Acyl-carrier protein. CoA + Apo-[acyl-carrier protein] <=> Adenosine 3',5'-bisphosphate + Acyl-carrier protein (R01625, EC 2.7.8.7). Catalysed by holo-[acyl-carrier protein] synthase: Terro_0893.

Other genes on the map:
- Terro_0562: acyl carrier protein [K02078]
- Terro_4254: acyl carrier protein [K02078]

This pathway is Mycolic acid biosynthesis - Terriglobus roseus.
KEGG pathway trs00074
Class: Metabolism > Lipid metabolism

Mycolic acids are alpha-alkyl, beta-hydroxy long-chain fatty acids, which are essential components of the cell walls of mycobacteria and related bacteria such as Nocardia and Rhodococcus. The structures of mycolic acids are composed of a meromycolic chain and an alpha-branch. Functional groups and carbon chain lengths vary depending on the genus, species and strain levels of bacteria. Corynebacteria also synthesize mycolic acids, called corynomycolic acids, which are shorter and less modified than mycobacterial mycolic acids. In mycobacteria, the biosynthetic pathway starts with de novo synthesis and elongation of fatty acids by FAS I and FAS II, respectively. FAS II products undergo further elongation, desaturation and modification to produce meromycolic acids, while carboxylation of very-long-chain acyl-CoA further elongated by FAS I yields carboxyacyl-CoA (alpha-branch). Mycolic beta-ketoester formed by condensation of the activated meromycolic chain and the carboxylated acyl chain, upon reduction, leads to the mature mycolate, TMM (trehalose monomycolate). Mycolyltransferase (Ag85) then catalyzes the transfer of a mycolate from TMM to the cell wall arabinogalactan and to other TMMs to form mAGP and TDM (trehalose dimycolate), respectively.
